FAD biosynthesis in Adhaeribacter radiodurans

Class: Cofactor biosynthesis. Proteins placed by automatic annotation (unreviewed entries).

Sub-pathway: FAD from FMN
Step 1 of 1: FAD synthase (EC 2.7.7.2); riboflavin kinase (EC 2.7.1.26). Genes: HUW48_07425 (A0A7L7L4Z1)
  FMN + ATP + H(+) = FAD + diphosphate [RHEA:17237]
  riboflavin + ATP = FMN + ADP + H(+) [RHEA:14357]
